# Exopolysaccharide biosynthesis - Thermus thermophilus HB27
KEGG pathway tth00543
Organism: Thermus thermophilus HB27 (Prokaryotes > Bacteria > Deinococcota > Thermus)
Derived from the reference map by orthology, which does not show that the pathway is active here.
Class: Metabolism > Glycan biosynthesis and metabolism

Extracellular polysaccharides or exopolysaccharides (EPS) are diverse macromolecules synthesized by microorganisms and secreted into the surrounding environment. Major parts of biofilms for bacterial communities are formed by exopolysaccharides, such as colonic acid, alginate, Psl polysaccharide, poly-N-acetyl-glucosamine and vibrio polysaccharide. Other examples of EPSs include amylovoran and stewartan in plant-pathogenic bacteria, as well as industrially used xanthan.

## Genes
TT_C0947: putative glycosyltransferase [K02851; EC 2.7.8.33, 2.7.8.35]
